Organism: Amylolactobacillus amylotrophicus DSM 20534. Proteins placed by automatic annotation (unreviewed entries).

Other members. Genes: FC62_GL000840 (A0A0R1GVH7)

Pathway: menaquinone biosynthesis (quinol/quinone metabolism) in Amylolactobacillus amylotrophicus DSM 20534.
